MapMan bin: Lipid metabolism > fatty acid biosynthesis > citrate shuttle > ATP-dependent citrate lyase heterodimer > beta chain
Species: Actinidia chinensis
Database: MapMan bin assignment (PLAZA 5.0)
Identifier: 5.1.1.2.2
Parent bin: Lipid metabolism > fatty acid biosynthesis > citrate shuttle > ATP-dependent citrate lyase heterodimer

Genes assigned to this bin (2):
- Actinidia15602
- Actinidia31540
